Pyruvate metabolism in Sporomusa ovata DSM 2662
Subsystem of EMBL GEMs Sporomusa ovata DSM 2662, a genome-scale metabolic model of Sporomusa ovata DSM 2662. It holds 8 reactions and 7 genes.
The model file names no subsystems; reactions are grouped by the subsystem or pathway that their identifiers have in BiGG, VMH, KEGG or MetaCyc, so a group may be only a fragment of its pathway.

1. Acetate kinase (ACKr), EC 2.7.2.15
   Acetate + ATP ⇌ Acetyl phosphate + ADP  (cytosol)
   Genes: WP_021167504.1

2. Phosphotransacetylase (PTAr), EC 2.3.1.8
   Acetyl-CoA + Phosphate ⇌ Acetyl phosphate + CoA  (cytosol)
   Genes: WP_051171420.1

3. Alcohol dehydrogenase (ethanol) (ALCD2x), EC 1.1.1.71
   Ethanol + NAD+ ⇌ Acetaldehyde + H+ + NADH  (cytosol)
   Genes: WP_021166680.1

4. Acetaldehyde dehydrogenase (acetylating) (ACALD), EC 1.2.1.10
   Acetaldehyde + CoA + NAD+ ⇌ Acetyl-CoA + H+ + NADH  (cytosol)
   Genes: WP_028971806.1

5. Aldose reductase (acetol) (ALR3)
   Acetol + H+ + NADPH → (S)-Propane-1,2-diol + NADP+  (cytosol)
   Genes: WP_021168039.1

6. Lactate racemase (LacR), EC 5.1.2.1
   L-Lactate ⇌ D-Lactate  (cytosol)
   Genes: WP_021168909.1

7. Oxaloacetate decarboxylase (OAADC), EC 4.1.1.3
   H+ + Oxaloacetate → CO2 + Pyruvate  (cytosol)
   Genes: WP_021170204.1

8. Pyruvate synthase (POR5)
   CoA + 2 Flavodoxin semi oxidized + Pyruvate → Acetyl-CoA + CO2 + 2 Flavodoxin reduced + H+  (cytosol)